# Protein homeostasis > ubiquitin-proteasome system > 26S proteasome > 20S core particle

Organism: Salvia bowleyana
Source: MapMan bin assignment (PLAZA 5.0)

Protein homeostasis > ubiquitin-proteasome system > 26S proteasome > 20S core particle > alpha-type components (11):
- SalBow6G6303
- SalBow6G3127
- SalBow1G5968
- SalBow6G4757
- SalBow8G2306
- SalBow6G2597
- SalBow3G1852
- SalBow1G1754
- SalBow7G3764
- SalBow7G1398
- SalBow8G5180

Protein homeostasis > ubiquitin-proteasome system > 26S proteasome > 20S core particle > beta-type components (8):
SalBow2G2299, SalBow7G1033, SalBow5G5391, SalBow5G2585, SalBow1G6795, SalBow2G2722, SalBow1G2866, SalBow6G4635

Identifier: 19.2.5.1
Parent bin: Protein homeostasis > ubiquitin-proteasome system > 26S proteasome
Child terms with annotated genes: Protein homeostasis > ubiquitin-proteasome system > 26S proteasome > 20S core particle > alpha-type components (11); Protein homeostasis > ubiquitin-proteasome system > 26S proteasome > 20S core particle > beta-type components (8)
